Aminoacyl-tRNA biosynthesis - Geobacter sulfurreducens PCA
KEGG pathway gsu00970
Organism: Geobacter sulfurreducens PCA (Prokaryotes > Bacteria > Thermodesulfobacteriota > Geobacter)
Projected from a reference pathway through KEGG orthologs, so not all of it need apply to this organism.
Class: Genetic Information Processing > Translation

Reactions:
* L-Tyrosine => L-Tyrosyl-tRNA(Tyr). ATP + L-Tyrosine + tRNA(Tyr) <=> AMP + Diphosphate + L-Tyrosyl-tRNA(Tyr) (R02918, EC 6.1.1.1). Catalysed by tyrosyl-tRNA synthetase: tyrS (GSU1139).
* L-Alanine => L-Alanyl-tRNA. ATP + L-Alanine + tRNA(Ala) <=> AMP + Diphosphate + L-Alanyl-tRNA (R03038, EC 6.1.1.7). Catalysed by alanyl-tRNA synthetase: alaS (GSU0148).
* L-Arginine => L-Arginyl-tRNA(Arg). ATP + L-Arginine + tRNA(Arg) <=> AMP + Diphosphate + L-Arginyl-tRNA(Arg) (R03646, EC 6.1.1.19). Catalysed by arginyl-tRNA synthetase: argS (GSU1812).
* L-Asparagine => L-Asparaginyl-tRNA(Asn). ATP + L-Asparagine + tRNA(Asn) <=> AMP + Diphosphate + L-Asparaginyl-tRNA(Asn) (R03648, EC 6.1.1.22). Catalysed by asparaginyl-tRNA synthetase: asnS (GSU1156).
* L-Asparaginyl-tRNA(Asn) => L-Aspartyl-tRNA(Asn). L-Asparaginyl-tRNA(Asn) + L-Glutamate + Orthophosphate + ADP <=> L-Aspartyl-tRNA(Asn) + L-Glutamine + ATP + H2O (R04212, EC 6.3.5.6). Catalysed by aspartyl-tRNA(Asn)/glutamyl-tRNA(Gln) amidotransferase subunit A: gatA (GSU3381); aspartyl-tRNA(Asn)/glutamyl-tRNA(Gln) amidotransferase subunit B: gatB (GSU3380); aspartyl-tRNA(Asn)/glutamyl-tRNA(Gln) amidotransferase subunit C: gatC (GSU3383).
* L-Cysteine => L-Cysteinyl-tRNA(Cys). ATP + L-Cysteine + tRNA(Cys) <=> AMP + Diphosphate + L-Cysteinyl-tRNA(Cys) (R03650, EC 6.1.1.16). Catalysed by cysteinyl-tRNA synthetase: cysS (GSU3365).
* L-Glutamine => Glutaminyl-tRNA. ATP + L-Glutamine + tRNA(Gln) <=> AMP + Diphosphate + Glutaminyl-tRNA (R03652, EC 6.1.1.18). Catalysed by glutaminyl-tRNA synthetase: glnS (GSU3366).
* Glutaminyl-tRNA => L-Glutamyl-tRNA(Gln). Glutaminyl-tRNA + L-Glutamate + Orthophosphate + ADP <=> L-Glutamyl-tRNA(Gln) + L-Glutamine + ATP + H2O (R03905, EC 6.3.5.7). Catalysed by aspartyl-tRNA(Asn)/glutamyl-tRNA(Gln) amidotransferase subunit A: gatA; aspartyl-tRNA(Asn)/glutamyl-tRNA(Gln) amidotransferase subunit B: gatB; aspartyl-tRNA(Asn)/glutamyl-tRNA(Gln) amidotransferase subunit C: gatC.
* Glycine => Glycyl-tRNA(Gly). ATP + Glycine + tRNA(Gly) <=> AMP + Diphosphate + Glycyl-tRNA(Gly) (R03654, EC 6.1.1.14). Catalysed by glycyl-tRNA synthetase alpha chain: glyQ (GSU0578); glycyl-tRNA synthetase beta chain: glyS (GSU0579).
* L-Histidine => L-Histidyl-tRNA(His). ATP + L-Histidine + tRNA(His) <=> AMP + Diphosphate + L-Histidyl-tRNA(His) (R03655, EC 6.1.1.21). Catalysed by histidyl-tRNA synthetase: hisS (GSU1659).
* L-Isoleucine => L-Isoleucyl-tRNA(Ile). ATP + L-Isoleucine + tRNA(Ile) <=> AMP + Diphosphate + L-Isoleucyl-tRNA(Ile) (R03656, EC 6.1.1.5). Catalysed by isoleucyl-tRNA synthetase: ileS (GSU3136).
* L-Leucine => L-Leucyl-tRNA. ATP + L-Leucine + tRNA(Leu) <=> AMP + Diphosphate + L-Leucyl-tRNA (R03657, EC 6.1.1.4). Catalysed by leucyl-tRNA synthetase: leuS (GSU2209).
* L-Lysine => L-Lysyl-tRNA. ATP + L-Lysine + tRNA(Lys) <=> AMP + Diphosphate + L-Lysyl-tRNA (R03658, EC 6.1.1.6). Catalysed by lysyl-tRNA synthetase, class II: lysS (GSU2271).
* L-Methionine => L-Methionyl-tRNA. ATP + L-Methionine + tRNA(Met) <=> AMP + Diphosphate + L-Methionyl-tRNA (R03659, EC 6.1.1.10). Catalysed by methionyl-tRNA synthetase: metG (GSU2232).
* L-Methionyl-tRNA + 10-Formyltetrahydrofolate <=> Tetrahydrofolate + N-Formylmethionyl-tRNA (R03940, EC 2.1.2.9). Catalysed by methionyl-tRNA formyltransferase: fmt (GSU0130).
* L-Phenylalanine => L-Phenylalanyl-tRNA(Phe). ATP + L-Phenylalanine + tRNA(Phe) <=> AMP + Diphosphate + L-Phenylalanyl-tRNA(Phe) (R03660, EC 6.1.1.20). Catalysed by phenylalanyl-tRNA synthetase alpha chain: pheS (GSU1519); phenylalanyl-tRNA synthetase beta chain: pheT (GSU1520).
* L-Proline => L-Prolyl-tRNA(Pro). ATP + L-Proline + tRNA(Pro) <=> AMP + Diphosphate + L-Prolyl-tRNA(Pro) (R03661, EC 6.1.1.15). Catalysed by prolyl-tRNA synthetase: proS (GSU1460).
* L-Serine => L-Seryl-tRNA(Ser). ATP + L-Serine + tRNA(Ser) <=> AMP + Diphosphate + L-Seryl-tRNA(Ser) (R03662, EC 6.1.1.11). Catalysed by seryl-tRNA synthetase: serS (GSU0037).
* L-Threonine => L-Threonyl-tRNA(Thr). ATP + L-Threonine + tRNA(Thr) <=> AMP + Diphosphate + L-Threonyl-tRNA(Thr) (R03663, EC 6.1.1.3). Catalysed by threonyl-tRNA synthetase: thrS (GSU1515).
* L-Tryptophan => L-Tryptophanyl-tRNA(Trp). ATP + L-Tryptophan + tRNA(Trp) <=> AMP + Diphosphate + L-Tryptophanyl-tRNA(Trp) (R03664, EC 6.1.1.2). Catalysed by tryptophanyl-tRNA synthetase: trpS (GSU1833).
* L-Valine => L-Valyl-tRNA(Val). ATP + L-Valine + tRNA(Val) <=> AMP + Diphosphate + L-Valyl-tRNA(Val) (R03665, EC 6.1.1.9). Catalysed by valyl-tRNA synthetase: valS (GSU2045).
* L-Aspartate => L-Aspartyl-tRNA(Asp). tRNA(Asp) + L-Aspartate + ATP <=> L-Aspartyl-tRNA(Asp) + Diphosphate + AMP (R05577, EC 6.1.1.12). Catalysed by aspartyl-tRNA synthetase: aspS (GSU1463).
* L-Glutamate => L-Glutamyl-tRNA(Glu). tRNA(Glu) + L-Glutamate + ATP <=> L-Glutamyl-tRNA(Glu) + Diphosphate + AMP (R05578, EC 6.1.1.17). Catalysed by glutamyl-tRNA synthetase: gltX (GSU1219).
* L-Serine => L-Seryl-tRNA(Sec). ATP + L-Serine + tRNA(Sec) <=> AMP + Diphosphate + L-Seryl-tRNA(Sec) (R08218, EC 6.1.1.11). Catalysed by seryl-tRNA synthetase: serS.
* L-Seryl-tRNA(Sec) => L-Selenocysteinyl-tRNA(Sec). L-Seryl-tRNA(Sec) + Selenophosphoric acid <=> L-Selenocysteinyl-tRNA(Sec) + Orthophosphate (R08219, EC 2.9.1.1). Catalysed by L-seryl-tRNA(Ser) seleniumtransferase: selA (GSU3369).

Other genes on the map:
* GSUR012: tRNA-Ala [K14218]
* GSUR019: tRNA-Ala [K14218]
* GSUR025: tRNA-Ala [K14218]
* GSUR006: tRNA-Ala [K14218]
* GSUR003: tRNA-Arg [K14219]
* GSUR028: tRNA-Arg [K14219]
* GSUR047: tRNA-Arg [K14219]
* GSUR037: tRNA-Arg [K14219]
* GSUR056: tRNA-Asn [K14220]
* GSUR034: tRNA-Asp [K14221]
* GSUR032: tRNA-Asp [K14221]
* GSUR041: tRNA-Cys [K14222]
* GSUR015: tRNA-Gln [K14223]
* GSUR043: tRNA-Gln [K14223]
* GSUR055: tRNA-Glu [K14224]
* GSUR042: tRNA-Glu [K14224]
* GSUR022: tRNA-Gly [K14225]
* GSUR045: tRNA-Gly [K14225]
* GSUR050: tRNA-Gly [K14225]
* GSUR036: tRNA-His [K14226]
* GSUR011: tRNA-Ile [K14227]
* GSUR018: tRNA-Ile [K14227]
* GSUR024: tRNA-Leu [K14228]
* GSUR046: tRNA-Leu [K14228]
* GSUR035: tRNA-Leu [K14228]
* GSUR023: tRNA-Leu [K14228]
* GSUR030: tRNA-Leu [K14228]
* GSUR054: tRNA-Lys [K14229]
* GSUR053: tRNA-Ile [K14230]
* GSUR039: tRNA-Met [K14230]
* GSUR040: tRNA-Met [K14230]
* GSUR008: tRNA-Phe [K14231]
* GSUR038: tRNA-Pro [K14232]
* GSUR007: tRNA-Pro [K14232]
* GSUR027: tRNA-Pro [K14232]
* GSUR001: tRNA-Ser [K14233]
* GSUR002: tRNA-Ser [K14233]
* GSUR004: tRNA-Ser [K14233]
* GSUR005: tRNA-Ser [K14233]
* GSUR009: tRNA-Thr [K14234]
* GSUR049: tRNA-Thr [K14234]
* GSUR052: tRNA-Thr [K14234]
* GSUR048: tRNA-Trp [K14235]
* GSUR051: tRNA-Tyr [K14236]
* GSUR029: tRNA-Val [K14237]
* GSUR026: tRNA-Val [K14237]
* GSUR033: tRNA-Val [K14237]
* GSUR016: tRNA-Sec [K14238]
